Organism: Digitaria exilis
Source: MapMan bin assignment (PLAZA 5.0)

Subunit alpha (4):
Dexi7A01G0014700, Dexi7B01G0015580, Dexi4B01G0004990, Dexi4A01G0005900

Subunit beta (2):
Dexi5B01G0023070, Dexi5A01G0022820

Subunit gamma (2):
Dexi4A01G0014700, Dexi4B01G0014710

Subunit delta (2):
Dexi9A01G0049240, Dexi9B01G0048700

Subunit epsilon (4):
Dexi4B01G0015380 Dexi4A01G0015460 Dexi2A01G0001140 Dexi2B01G0001030

Subunit zeta (2):
Dexi3A01G0011220, Dexi3B01G0011360

Subunit eta (3):
Dexi1A01G0004620, DexiUA01G0020290, Dexi4B01G0020970

Subunit theta (2):
Dexi8B01G0011860, Dexi8A01G0013160

MapMan bin: Cytoskeleton organisation > actin and tubulin folding > CCT chaperonin folding complex
Identifier: 20.3.1
Parent bin: Cytoskeleton organisation > actin and tubulin folding
Child terms with annotated genes: Cytoskeleton organisation > actin and tubulin folding > CCT chaperonin folding complex > subunit alpha (CCT1) (4); Cytoskeleton organisation > actin and tubulin folding > CCT chaperonin folding complex > subunit beta (CCT2) (2); Cytoskeleton organisation > actin and tubulin folding > CCT chaperonin folding complex > subunit gamma (CCT3) (2); Cytoskeleton organisation > actin and tubulin folding > CCT chaperonin folding complex > subunit delta (CCT4) (2); Cytoskeleton organisation > actin and tubulin folding > CCT chaperonin folding complex > subunit epsilon (CCT5) (4); Cytoskeleton organisation > actin and tubulin folding > CCT chaperonin folding complex > subunit zeta (CCT6) (2); Cytoskeleton organisation > actin and tubulin folding > CCT chaperonin folding complex > subunit eta (CCT7) (3); Cytoskeleton organisation > actin and tubulin folding > CCT chaperonin folding complex > subunit theta (CCT8) (2)
